L-histidine biosynthesis in Erythrobacter aureus

Class: Amino-acid biosynthesis. Proteins placed by automatic annotation (unreviewed entries).

Sub-pathway: L-histidine from 5-phospho-alpha-D-ribose 1-diphosphate
Step 1 of 9: ATP phosphoribosyltransferase (EC 2.4.2.17). Genes: hisG (DVR09_07000, A0A345YDW7)
  1-(5-phospho-beta-D-ribosyl)-ATP + diphosphate = 5-phospho-alpha-D-ribose 1-diphosphate + ATP [RHEA:18473]
Step 2 of 9: phosphoribosyl-ATP diphosphatase (EC 3.6.1.31). Genes: hisE (DVR09_00165, A0A345YAJ9)
  1-(5-phospho-beta-D-ribosyl)-ATP + H2O = 1-(5-phospho-beta-D-ribosyl)-5'-AMP + diphosphate + H(+) [RHEA:22828]
Step 3 of 9: phosphoribosyl-AMP cyclohydrolase (EC 3.5.4.19); phosphoribosyl-ATP diphosphatase (EC 3.6.1.31). Genes: hisI (DVR09_09600, A0A345YF45)
  1-(5-phospho-beta-D-ribosyl)-5'-AMP + H2O = 1-(5-phospho-beta-D-ribosyl)-5-[(5-phospho-beta-D-ribosylamino)methylideneamino]imidazole-4-carboxamide [RHEA:20049]
  1-(5-phospho-beta-D-ribosyl)-ATP + H2O = 1-(5-phospho-beta-D-ribosyl)-5'-AMP + diphosphate + H(+) [RHEA:22828]
Step 4 of 9: 1-(5-phosphoribosyl)-5-[(5-phosphoribosylamino)methylideneamino]imidazole-4-carboxamide isomerase (EC 5.3.1.16). Genes: hisA (DVR09_00175, A0A345YAK1)
  1-(5-phospho-beta-D-ribosyl)-5-[(5-phospho-beta-D-ribosylamino)methylideneamino]imidazole-4-carboxamide = 5-[(5-phospho-1-deoxy-D-ribulos-1-ylimino)methylamino]-1-(5-phospho-beta-D-ribosyl)imidazole-4-carboxamide [RHEA:15469]
Step 5 of 9: imidazole glycerol-phosphate synthase (EC 4.3.2.10). Genes: hisF (DVR09_00170, A0A345YAK0)
  5-[(5-phospho-1-deoxy-D-ribulos-1-ylimino)methylamino]-1-(5-phospho-beta-D-ribosyl)imidazole-4-carboxamide + L-glutamine = D-erythro-1-(imidazol-4-yl)glycerol 3-phosphate + 5-amino-1-(5-phospho-beta-D-ribosyl)imidazole-4-carboxamide + L-glutamate + H(+) [RHEA:24793]
Step 5 of 9: imidazole glycerol-phosphate synthase (EC 4.3.2.10); glutaminase (EC 3.5.1.2). Genes: hisH (DVR09_00180, A0A345YAK2), hisH (DVR09_11375, A0A345YFZ6)
  5-[(5-phospho-1-deoxy-D-ribulos-1-ylimino)methylamino]-1-(5-phospho-beta-D-ribosyl)imidazole-4-carboxamide + L-glutamine = D-erythro-1-(imidazol-4-yl)glycerol 3-phosphate + 5-amino-1-(5-phospho-beta-D-ribosyl)imidazole-4-carboxamide + L-glutamate + H(+) [RHEA:24793]
  L-glutamine + H2O = L-glutamate + NH4(+) [RHEA:15889]
Step 6 of 9: imidazoleglycerol-phosphate dehydratase (EC 4.2.1.19). Genes: hisB (DVR09_00185, A0A345YAK3)
  D-erythro-1-(imidazol-4-yl)glycerol 3-phosphate = 3-(imidazol-4-yl)-2-oxopropyl phosphate + H2O [RHEA:11040]
Step 7 of 9: histidinol-phosphate transaminase (EC 2.6.1.9). Genes: hisC (DVR09_04035, A0A345YCF5)
  L-histidinol phosphate + 2-oxoglutarate = 3-(imidazol-4-yl)-2-oxopropyl phosphate + L-glutamate [RHEA:23744]
Step 9 of 9: histidinol dehydrogenase (EC 1.1.1.23). Genes: hisD (DVR09_06995, A0A345YHX4)
  L-histidinol + 2 NAD(+) + H2O = L-histidine + 2 NADH + 3 H(+) [RHEA:20641]
